Polypeptide chain elongation in Mycolicibacterium thermoresistibile ATCC 19527

Class: Protein biosynthesis. Proteins placed by automatic annotation (unreviewed entries).

Other members. Genes: efp (KEK_09832, G7CG40)
